Pathway: Vitamin B6 metabolism - Sulfurimonas sp. CVO
KEGG pathway sulc00750
Organism: Sulfurimonas sp. CVO (Prokaryotes > Bacteria > Campylobacterota > Sulfurimonas)
The steps and any description are KEGG's general ones. This genome's genes are matched to them by orthology.
Class: Metabolism > Metabolism of cofactors and vitamins

[Pyridoxal phosphate biosynthesis, erythrose-4P => pyridoxal-P (module M00124, partly present)]
(1) D-Erythrose 4-phosphate <=> 4-Phospho-D-erythronate. Reaction R01825. No gene is listed for this step.
(2) 4-Phospho-D-erythronate <=> 2-Oxo-3-hydroxy-4-phosphobutanoate. Reaction R04210. No gene is listed for this step.
(3) 2-Oxo-3-hydroxy-4-phosphobutanoate <=> O-Phospho-4-hydroxy-L-threonine. Reaction R05085. No gene is listed for this step.
(4) O-Phospho-4-hydroxy-L-threonine => 2-Amino-3-oxo-4-phosphonooxybutyrate. O-Phospho-4-hydroxy-L-threonine + NAD+ <=> 2-Amino-3-oxo-4-phosphonooxybutyrate + NADH + H+ (R05681, EC 1.1.1.262). Catalysed by 4-hydroxythreonine-4-phosphate dehydrogenase: CVO_05575.
(5) 2-Amino-3-oxo-4-phosphonooxybutyrate => 3-Amino-2-oxopropyl phosphate. 2-Amino-3-oxo-4-phosphonooxybutyrate <=> 3-Amino-2-oxopropyl phosphate + CO2 (R07406, EC 1.1.1.262). Catalysed by 4-hydroxythreonine-4-phosphate dehydrogenase: CVO_05575.
(6) 3-Amino-2-oxopropyl phosphate => Pyridoxine phosphate. 3-Amino-2-oxopropyl phosphate + 1-Deoxy-D-xylulose 5-phosphate <=> Pyridoxine phosphate + Orthophosphate + 2 H2O (R05838, EC 2.6.99.2). Catalysed by pyridoxine 5-phosphate synthase: CVO_05570.
(7) Pyridoxine phosphate => Pyridoxal phosphate. Pyridoxine phosphate + Oxygen <=> Hydrogen peroxide + Pyridoxal phosphate (R00278, EC 1.4.3.5). Catalysed by pyridoxamine 5'-phosphate oxidase: pdxH (CVO_02055).

[Further reactions]
O-Phospho-4-hydroxy-L-threonine => 4-Hydroxy-L-threonine. O-Phospho-4-hydroxy-L-threonine + H2O <=> 4-Hydroxy-L-threonine + Orthophosphate (R05086, EC 4.2.3.1). Catalysed by threonine synthase: CVO_05895.
Pyridoxine <=> Pyridoxal. Pyridoxine + Oxygen <=> Pyridoxal + Hydrogen peroxide (R01711, EC 1.4.3.5). Catalysed by pyridoxamine 5'-phosphate oxidase: pdxH.
Pyridoxamine phosphate => Pyridoxal phosphate. Pyridoxamine phosphate + H2O + Oxygen <=> Pyridoxal phosphate + Ammonia + Hydrogen peroxide (R00277, EC 1.4.3.5). Catalysed by pyridoxamine 5'-phosphate oxidase: pdxH.
Pyridoxamine <=> Pyridoxal. Pyridoxamine + H2O + Oxygen <=> Pyridoxal + Ammonia + Hydrogen peroxide (R01710, EC 1.4.3.5). Catalysed by pyridoxamine 5'-phosphate oxidase: pdxH.
